A KEGG organism pathway
Organism: Nestor notabilis (Kea) (Eukaryotes > Animals > Birds > Psittaciformes)
Projected from a reference pathway through KEGG orthologs, so not all of it need apply to this organism.

Reaction sequence 1:
(1) Lactosylceramide => Lc3Cer. UDP-N-acetyl-D-glucosamine + Lactosylceramide <=> UDP + Lc3Cer (R05971, EC 2.4.1.206). Catalysed by beta-1,3-N-acetylglucosaminyltransferase 5: B3GNT5 (104401102).
(2) Lc3Cer => Lc4Cer. UDP-D-galactose + Lc3Cer <=> UDP + Lc4Cer (R06006, EC 2.4.1.86). Catalysed by beta-1,3-galactosyltransferase 5: B3GALT5 (104404401); beta-1,3-galactosyltransferase 1: B3GALT1 (104409198); beta-1,3-galactosyltransferase 2: B3GALT2 (104412371), 104413637.

Further reactions:
- Lc3Cer => Paragloboside. UDP-D-galactose + Lc3Cer <=> UDP + Paragloboside (R05977, EC 2.4.1.275, 2.4.1.-). Catalysed by beta-1,4-galactosyltransferase 1: B4GALT1 (104406822); beta-1,4-galactosyltransferase 2: B4GALT2 (104403726); beta-1,4-galactosyltransferase 3: B4GALT3 (104412009); beta-1,4-galactosyltransferase 4: B4GALT4 (104412010).
- Lc4Cer => 3'-isoLM1. CMP-N-acetylneuraminate + Lc4Cer <=> CMP + 3'-isoLM1 (R06153, EC 2.4.3.6). Catalysed by N-acetyllactosaminide alpha-2,3-sialyltransferase (sialyltransferase 6): ST3GAL3 (104403152); beta-galactoside alpha-2,3-sialyltransferase (sialyltransferase 4C): ST3GAL4 (104400673).
- 3'-isoLM1 => Fuc-3'-isoLM1. GDP-L-fucose + 3'-isoLM1 <=> GDP + Fuc-3'-isoLM1 (R06165, EC 2.4.1.65). Catalysed by galactoside 3(4)-fucosyltransferase 3: 104411597.
- Lc4Cer => Fuc-Lc4Cer. GDP-L-fucose + Lc4Cer <=> GDP + Fuc-Lc4Cer (R06155, EC 2.4.1.65). Catalysed by galactoside 3(4)-fucosyltransferase 3: 104411597.
- IV2Fuc-Lc4Cer => IV2Fuc,III4Fuc-Lc4Cer. GDP-L-fucose + IV2Fuc-Lc4Cer <=> GDP + IV2Fuc,III4Fuc-Lc4Cer (R06163, EC 2.4.1.65). Catalysed by galactoside 3(4)-fucosyltransferase 3: 104411597.
- Type IA glycolipid => ALeb glycolipid. GDP-L-fucose + Type IA glycolipid <=> GDP + ALeb glycolipid (R06162, EC 2.4.1.65). Catalysed by galactoside 3(4)-fucosyltransferase 3: 104411597.
- Type IB glycolipid => BLeb glycolipid. GDP-L-fucose + Type IB glycolipid <=> GDP + BLeb glycolipid (R06164, EC 2.4.1.65). Catalysed by galactoside 3(4)-fucosyltransferase 3: 104411597.
- Paragloboside => nLc5Cer. UDP-N-acetyl-D-glucosamine + Paragloboside <=> UDP + nLc5Cer (R05975, EC 2.4.1.149). Catalysed by N-acetyllactosaminide beta-1,3-N-acetylglucosaminyltransferase: B3GNT2 (104405937); beta-1,3-N-acetylglucosaminyltransferase 4: B3GNT4 (104410893).
- nLc5Cer => nLc6Cer. UDP-D-galactose + nLc5Cer <=> UDP + nLc6Cer (R06033, EC 2.4.1.-). Catalysed by beta-1,4-galactosyltransferase 1: B4GALT1; beta-1,4-galactosyltransferase 3: B4GALT3; beta-1,4-galactosyltransferase 4: B4GALT4.
- nLc6Cer => nLc7Cer. UDP-N-acetyl-D-glucosamine + nLc6Cer <=> UDP + nLc7Cer (R05974, EC 2.4.1.149). Catalysed by N-acetyllactosaminide beta-1,3-N-acetylglucosaminyltransferase: B3GNT2.
- VI2Fuc-nLc6 => (Gal)3 (Glc)1 (GlcNAc)2 (LFuc)2 (Cer)1. GDP-L-fucose + VI2Fuc-nLc6 <=> GDP + G00081 (R06076, EC 2.4.1.152, 2.4.1.65). Catalysed by galactoside 3(4)-fucosyltransferase 3: 104411597; 4-galactosyl-N-acetylglucosaminide 3-alpha-L-fucosyltransferase: FUT9 (104406599).
- (Gal)3 (Glc)1 (GlcNAc)2 (LFuc)2 (Cer)1 => Trifucosyl Lewis y. GDP-L-fucose + G00081 <=> GDP + Trifucosyl Lewis y (R06227, EC 2.4.1.152, 2.4.1.65). Catalysed by galactoside 3(4)-fucosyltransferase 3: 104411597; 4-galactosyl-N-acetylglucosaminide 3-alpha-L-fucosyltransferase: FUT9.
- nLc6Cer => VI3NeuAc-nLc6Cer. CMP-N-acetylneuraminate + nLc6Cer <=> CMP + VI3NeuAc-nLc6Cer (R06037, EC 2.4.3.6). Catalysed by N-acetyllactosaminide alpha-2,3-sialyltransferase (sialyltransferase 10): ST3GAL6 (104405118).
- nLc6Cer => V3Fuc-nLc6Cer. GDP-L-fucose + nLc6Cer <=> GDP + V3Fuc-nLc6Cer (R06038, EC 2.4.1.152, 2.4.1.65). Catalysed by galactoside 3(4)-fucosyltransferase 3: 104411597; 4-galactosyl-N-acetylglucosaminide 3-alpha-L-fucosyltransferase: FUT9.
- V3Fuc-nLc6Cer => V3Fuc,III3Fuc-nLc6Cer. GDP-L-fucose + V3Fuc-nLc6Cer <=> GDP + V3Fuc,III3Fuc-nLc6Cer (R06221, EC 2.4.1.152, 2.4.1.65). Catalysed by galactoside 3(4)-fucosyltransferase 3: 104411597; 4-galactosyl-N-acetylglucosaminide 3-alpha-L-fucosyltransferase: FUT9.
- nLc6Cer => (Gal)3 (Glc)1 (GlcNAc)3 (Cer)1. UDP-N-acetyl-D-glucosamine + nLc6Cer <=> UDP + G00077 (R06189, EC 2.4.1.150). Catalysed by N-acetyllactosaminide beta-1,6-N-acetylglucosaminyltransferase: GCNT2 (104405472).
- nLc6Cer => III3Fuc-nLc6Cer. GDP-L-fucose + nLc6Cer <=> GDP + III3Fuc-nLc6Cer (R06230, EC 2.4.1.152, 2.4.1.65). Catalysed by galactoside 3(4)-fucosyltransferase 3: 104411597; 4-galactosyl-N-acetylglucosaminide 3-alpha-L-fucosyltransferase: FUT9.
- Type II B antigen => III3,IV2Fuca,IV3Gala-nLc4-Cer. Type II B antigen + GDP-L-fucose <=> III3,IV2Fuca,IV3Gala-nLc4-Cer + GDP (R13174, EC 2.4.1.65). Catalysed by galactoside 3(4)-fucosyltransferase 3: 104411597.
- IV2Fuc-nLc4Cer => III3,IV2Fuc-nLc4Cer. GDP-L-fucose + IV2Fuc-nLc4Cer <=> GDP + III3,IV2Fuc-nLc4Cer (R06095, EC 2.4.1.152, 2.4.1.65). Catalysed by galactoside 3(4)-fucosyltransferase 3: 104411597; 4-galactosyl-N-acetylglucosaminide 3-alpha-L-fucosyltransferase: FUT9.
- Type II A antigen => III3,IV2Fuca,IV3GalNAca-nLc4-Cer. Type II A antigen + GDP-L-fucose <=> III3,IV2Fuca,IV3GalNAca-nLc4-Cer + GDP (R13173, EC 2.4.1.65). Catalysed by galactoside 3(4)-fucosyltransferase 3: 104411597.
- Paragloboside => III3Fuc-nLc4Cer. GDP-L-fucose + Paragloboside <=> GDP + III3Fuc-nLc4Cer (R06025, EC 2.4.1.152, 2.4.1.65). Catalysed by galactoside 3(4)-fucosyltransferase 3: 104411597; 4-galactosyl-N-acetylglucosaminide 3-alpha-L-fucosyltransferase: FUT9.
- Paragloboside => Sialyl-3-paragloboside. CMP-N-acetylneuraminate + Paragloboside <=> CMP + Sialyl-3-paragloboside (R06026, EC 2.4.3.6). Catalysed by N-acetyllactosaminide alpha-2,3-sialyltransferase (sialyltransferase 10): ST3GAL6.
- Sialyl-3-paragloboside => 3',8'-LD1. CMP-N-acetylneuraminate + Sialyl-3-paragloboside <=> CMP + 3',8'-LD1 (R06032, EC 2.4.3.8). Catalysed by alpha-N-acetylneuraminate alpha-2,8-sialyltransferase (sialyltransferase 8A): ST8SIA1 (104403606).
- Sialyl-3-paragloboside => IV3NeuAc,III3Fuc-nLc4Cer. GDP-L-fucose + Sialyl-3-paragloboside <=> GDP + IV3NeuAc,III3Fuc-nLc4Cer (R06075, EC 2.4.1.65, 2.4.1.-). Catalysed by galactoside 3(4)-fucosyltransferase 3: 104411597; galactoside alpha-1,3-fucosyltransferase 7: FUT7 (104411894).
- Paragloboside => IV4Gala-nLc4-Cer. UDP-D-galactose + Paragloboside <=> UDP + IV4Gala-nLc4-Cer (R11375, EC 2.4.1.228). Catalysed by lactosylceramide 4-alpha-galactosyltransferase: 104405818, 104405819.
- Paragloboside => PX2. UDP-N-acetyl-D-galactosamine + Paragloboside <=> UDP + PX2 (R11378, EC 2.4.1.79). Catalysed by galactosylgalactosylglucosylceramide beta-D-acetylgalactosaminyltransferase: B3GALNT1 (104403793).
- nLc8Cer => (Gal)4 (Glc)1 (GlcNAc)3 (LFuc)1 (Cer)1. GDP-L-fucose + nLc8Cer <=> GDP + G00084 (R06039, EC 2.4.1.152, 2.4.1.65). Catalysed by galactoside 3(4)-fucosyltransferase 3: 104411597; 4-galactosyl-N-acetylglucosaminide 3-alpha-L-fucosyltransferase: FUT9.
- (Gal)4 (Glc)1 (GlcNAc)3 (LFuc)1 (Cer)1 => (Gal)4 (Glc)1 (GlcNAc)3 (LFuc)2 (Cer)1. GDP-L-fucose + G00084 <=> GDP + G00085 (R06222, EC 2.4.1.152, 2.4.1.65). Catalysed by galactoside 3(4)-fucosyltransferase 3: 104411597; 4-galactosyl-N-acetylglucosaminide 3-alpha-L-fucosyltransferase: FUT9.
- (Gal)4 (Glc)1 (GlcNAc)3 (LFuc)2 (Cer)1 => (Gal)4 (Glc)1 (GlcNAc)3 (LFuc)3 (Cer)1. GDP-L-fucose + G00085 <=> GDP + G00086 (R06224, EC 2.4.1.152, 2.4.1.65). Catalysed by galactoside 3(4)-fucosyltransferase 3: 104411597; 4-galactosyl-N-acetylglucosaminide 3-alpha-L-fucosyltransferase: FUT9.

This pathway is Glycosphingolipid biosynthesis - lacto and neolacto series - Nestor notabilis (Kea).
KEGG pathway nnt00601
Class: Metabolism > Glycan biosynthesis and metabolism

Modules complete in this genome:
- Glycosphingolipid biosynthesis, lacto-series, LacCer => Lc4Cer (M00070)
- Glycosphingolipid biosynthesis, neolacto-series, LacCer => nLc4Cer (M00071)
